1-deoxy-D-xylulose 5-phosphate biosynthesis in Flavobacterium laiguense

Class: Metabolic intermediate biosynthesis. Proteins placed by automatic annotation (unreviewed entries).

Sub-pathway: 1-deoxy-D-xylulose 5-phosphate from D-glyceraldehyde 3-phosphate and pyruvate
Step 1 of 1: 1-deoxy-D-xylulose-5-phosphate synthase (EC 2.2.1.7). Genes: dxs (DB891_05935, A0A2U1JZ60)
  D-glyceraldehyde 3-phosphate + pyruvate + H(+) = 1-deoxy-D-xylulose 5-phosphate + CO2 [RHEA:12605]
